Organism: Alkalicaulis satelles. Proteins placed by automatic annotation (unreviewed entries).

Sub-pathway: dUMP from dCTP (dUTP route)
Step 2 of 2: dUTP diphosphatase (EC 3.6.1.23). Genes: dut (F1654_13740, A0A5M6ZAU3)
  dUTP + H2O = dUMP + diphosphate + H(+) [RHEA:10248]

Pathway: dUMP biosynthesis (pyrimidine metabolism) in Alkalicaulis satelles.
